IMP biosynthesis via de novo pathway in Marinococcus halophilus

Class: Purine metabolism. Proteins placed by automatic annotation (unreviewed entries).

Sub-pathway: IMP from 5-formamido-1-(5-phospho-D-ribosyl)imidazole-4-carboxamide
Step 1 of 1: IMP cyclohydrolase (EC 3.5.4.10); phosphoribosylaminoimidazolecarboxamide formyltransferase (EC 2.1.2.3). Genes: purH (MHA01_15770, A0A510Y5P3)
  IMP + H2O = 5-formamido-1-(5-phospho-D-ribosyl)imidazole-4-carboxamide [RHEA:18445]
  (6R)-10-formyltetrahydrofolate + 5-amino-1-(5-phospho-beta-D-ribosyl)imidazole-4-carboxamide = 5-formamido-1-(5-phospho-D-ribosyl)imidazole-4-carboxamide + (6S)-5,6,7,8-tetrahydrofolate [RHEA:22192]

Sub-pathway: N(1)-(5-phospho-D-ribosyl)glycinamide from 5-phospho-alpha-D-ribose 1-diphosphate
Step 1 of 2: amidophosphoribosyltransferase (EC 2.4.2.14). Genes: purF (MHA01_15800, A0A510Y5S1)
  5-phospho-beta-D-ribosylamine + L-glutamate + diphosphate = 5-phospho-alpha-D-ribose 1-diphosphate + L-glutamine + H2O [RHEA:14905]
Step 2 of 2: phosphoribosylamine--glycine ligase (EC 6.3.4.13). Genes: purD (MHA01_15760, A0A510Y7K7)
  5-phospho-beta-D-ribosylamine + glycine + ATP = N(1)-(5-phospho-beta-D-ribosyl)glycinamide + ADP + phosphate + H(+) [RHEA:17453]

Sub-pathway: N(2)-formyl-N(1)-(5-phospho-D-ribosyl)glycinamide from N(1)-(5-phospho-D-ribosyl)glycinamide (10-formyl THF route)
Step 1 of 1: phosphoribosylglycinamide formyltransferase 1 (EC 2.1.2.2). Genes: purN (MHA01_15780, A0A510Y684)
  N(1)-(5-phospho-beta-D-ribosyl)glycinamide + (6R)-10-formyltetrahydrofolate = N(2)-formyl-N(1)-(5-phospho-beta-D-ribosyl)glycinamide + (6S)-5,6,7,8-tetrahydrofolate + H(+) [RHEA:15053]

Sub-pathway: 5-amino-1-(5-phospho-D-ribosyl)imidazole from N(2)-formyl-N(1)-(5-phospho-D-ribosyl)glycinamide
Step 1 of 2: phosphoribosylformylglycinamidine synthase (EC 6.3.5.3). Genes: purL (MHA01_15810, A0A510Y5N8), purS (MHA01_15830, A0A510Y5Q3)
  N(2)-formyl-N(1)-(5-phospho-beta-D-ribosyl)glycinamide + L-glutamine + ATP + H2O = 2-formamido-N(1)-(5-O-phospho-beta-D-ribosyl)acetamidine + L-glutamate + ADP + phosphate + H(+) [RHEA:17129]
Step 1 of 2: phosphoribosylformylglycinamidine synthase (EC 6.3.5.3); glutaminase (EC 3.5.1.2). Genes: purQ (MHA01_15820, A0A510Y8D4)
  N(2)-formyl-N(1)-(5-phospho-beta-D-ribosyl)glycinamide + L-glutamine + ATP + H2O = 2-formamido-N(1)-(5-O-phospho-beta-D-ribosyl)acetamidine + L-glutamate + ADP + phosphate + H(+) [RHEA:17129]
  L-glutamine + H2O = L-glutamate + NH4(+) [RHEA:15889]
Step 2 of 2: phosphoribosylformylglycinamidine cyclo-ligase (EC 6.3.3.1). Genes: purM (MHA01_15790, A0A510Y5S2)
  2-formamido-N(1)-(5-O-phospho-beta-D-ribosyl)acetamidine + ATP = 5-amino-1-(5-phospho-beta-D-ribosyl)imidazole + ADP + phosphate + H(+) [RHEA:23032]

Sub-pathway: 5-amino-1-(5-phospho-D-ribosyl)imidazole-4-carboxylate from 5-amino-1-(5-phospho-D-ribosyl)imidazole (N5-CAIR route)
Step 1 of 2: 5-(carboxyamino)imidazole ribonucleotide synthase (EC 6.3.4.18). Genes: purK (MHA01_15860, A0A510Y7L7)
  5-amino-1-(5-phospho-beta-D-ribosyl)imidazole + hydrogencarbonate + ATP = 5-carboxyamino-1-(5-phospho-D-ribosyl)imidazole + ADP + phosphate + 2 H(+) [RHEA:19317]
Step 2 of 2: 5-(carboxyamino)imidazole ribonucleotide mutase (EC 5.4.99.18). Genes: purE (MHA01_15870, A0A510Y5Q7)
  5-carboxyamino-1-(5-phospho-D-ribosyl)imidazole + H(+) = 5-amino-1-(5-phospho-D-ribosyl)imidazole-4-carboxylate [RHEA:13193]

Sub-pathway: 5-amino-1-(5-phospho-D-ribosyl)imidazole-4-carboxamide from 5-amino-1-(5-phospho-D-ribosyl)imidazole-4-carboxylate
Step 1 of 2: phosphoribosylaminoimidazolesuccinocarboxamide synthase (EC 6.3.2.6). Genes: purC (MHA01_15840, A0A510Y5P1)
  5-amino-1-(5-phospho-D-ribosyl)imidazole-4-carboxylate + L-aspartate + ATP = (2S)-2-[5-amino-1-(5-phospho-beta-D-ribosyl)imidazole-4-carboxamido]succinate + ADP + phosphate + 2 H(+) [RHEA:22628]
Step 2 of 2: adenylosuccinate lyase (EC 4.3.2.2). Genes: MHA01_15850 (A0A510Y5N9)
  (2S)-2-[5-amino-1-(5-phospho-beta-D-ribosyl)imidazole-4-carboxamido]succinate = 5-amino-1-(5-phospho-beta-D-ribosyl)imidazole-4-carboxamide + fumarate [RHEA:23920]
  N(6)-(1,2-dicarboxyethyl)-AMP = fumarate + AMP [RHEA:16853]

Sub-pathway: formate from 10-formyl-5,6,7,8-tetrahydrofolate
Step 1 of 1: formyltetrahydrofolate deformylase (EC 3.5.1.10). Genes: purU (MHA01_24800, A0A510Y894)
  (6R)-10-formyltetrahydrofolate + H2O = (6S)-5,6,7,8-tetrahydrofolate + formate + H(+) [RHEA:19833]
